Glutathione metabolism in Flavobacterium sangjuense

Class: Sulfur metabolism. Proteins placed by automatic annotation (unreviewed entries).

Member: glutathione gamma-glutamate hydrolase (EC 3.4.19.13); gamma-glutamyltransferase (EC 2.3.2.2). Genes: ggt (GS03_01256, A0A4P7PS72)
  an S-substituted glutathione + H2O = an S-substituted L-cysteinylglycine + L-glutamate [RHEA:59468]
  glutathione + H2O = L-cysteinylglycine + L-glutamate [RHEA:28807]
  an N-terminal (5-L-glutamyl)-[peptide] + an alpha-amino acid = 5-L-glutamyl amino acid + an N-terminal L-alpha-aminoacyl-[peptide] [RHEA:23904]
